One subsystem of EMBL GEMs Sphaerochaeta pleomorpha str Grapes, a genome-scale metabolic model of Sphaerochaeta pleomorpha str Grapes: 4 reactions and 6 genes.
The model file names no subsystems; reactions are grouped by the subsystem or pathway that their identifiers have in BiGG, VMH, KEGG or MetaCyc, so a group may be only a fragment of its pathway.

reaction | equation | compartment | EC | gene rule | PMID
Glycerol-3-phosphate dehydrogenase (FAD) | FAD + Glycerol 3-phosphate -> Dihydroxyacetone phosphate + FADH2 | cytosol | 1.1.99.5 | WP_014270901.1 | -
Inositol 2-dehydrogenase | Myo-Inositol + NAD+ -> H+ + NADH + 2-Inosose | cytosol | 1.1.1.18 | WP_014270210.1 or WP_014270605.1 or WP_014271580.1 | -
Pyruvate synthase | CoA + Pyruvate + Ferredoxin (oxidized form 4:2) -> Acetyl-CoA + CO2 + H+ + Ferredoxin (reduced form 4:2) | cytosol | - | WP_014270494.1 | -
Pyruvate,phosphate dikinase. | ATP + Phosphate + Pyruvate -> AMP + H+ + Phosphoenolpyruvate + Diphosphate | cytosol | 2.7.9.1 | WP_014269243.1 | -

Genes: WP_014270901.1, WP_014270210.1, WP_014270605.1, WP_014271580.1, WP_014270494.1, WP_014269243.1

Subsystem: Central Metabolism